16S rRNA modification in Vibrio parahaemolyticus RIMD 2210633 RIMD 2210633 sub RIMD 2210633

Genome GCF_000196095.1 (Gammaproteobacteria); 12 of 16 orthologous groups present.

- RsmA, 16S rRNA A1518 and A1519 N6-dimethyltransferase RsmA/KsgA/DIM1 (COG0030; EC 2.1.1.182): VP_RS01625 (WP_005459622.1, 269 aa)
- RsmB, 16S rRNA C967 or C1407 C5-methylase, RsmB/RsmF family (COG0144; EC 2.1.1.176): VP_RS07760 (WP_005457106.1, 478 aa), VP_RS15100 (WP_005481161.1, 427 aa)
- RsmC, 16S rRNA G1207 or 23S rRNA G1835 methylase RsmC/RlmG (COG2813; EC 2.1.1.172;EC 2.1.1.174): VP_RS11425 (WP_005456632.1, 385 aa), VP_RS12025 (WP_005479074.1, 341 aa)
- RsmD, 16S rRNA G966 N2-methylase RsmD (COG0742; EC 2.1.1.171): VP_RS14640 (WP_005455148.1, 199 aa)
- RsmE, 16S rRNA U1498 N3-methylase RsmE (COG1385; EC 2.1.1.193): VP_RS12695 (WP_005461719.1, 243 aa)
- RsmG, 16S rRNA G527 N7-methylase RsmG (COG0357; EC 2.1.1.170): VP_RS15270 (WP_005458456.1, 211 aa)
- RmsH, 16S rRNA C1402 N4-methylase RsmH (COG0275; EC 2.1.1.199): VP_RS02155 (WP_005458168.1, 316 aa)
- RsmI, 16S rRNA C1402 (ribose-2'-O) methylase RsmI (COG0313; EC 2.1.1.198): VP_RS02145 (WP_005458162.1, 287 aa)
- RimM, 16S rRNA maturation factor RimM (COG0806): VP_RS12280 (WP_005462552.1, 182 aa)
- RsuA, 16S rRNA U516 or 23S rRNA U2605 pseudouridylate synthase RsuA (COG1187; EC 5.4.99.19): VP_RS03705 (WP_005481361.1, 371 aa), VP_RS04930 (WP_005481826.1, 238 aa), VP_RS05900 (WP_005462415.1, 233 aa), VP_RS09495 (WP_005465081.1, 312 aa)
- YbeY, 16S rRNA maturation RNase YbeY (COG0319): VP_RS03510 (WP_005483484.1, 154 aa)
- RlmE, 16S rRNA U1369 methylase RlmE/FtsJ (COG0293): VP_RS11960 (WP_005480463.1, 209 aa)
Not found in this genome: IMP4 (COG2136), Nop10 (COG2260), Tsr3 (COG2042), GAR1 (COG3277)
